# RNA biosynthesis > RNA polymerase II-dependent transcription > RNA polymerase-II phosphorylation/dephosphorylation > CTDK-I protein kinase complex

Organism: Aegilops tauschii
Source: MapMan bin assignment (PLAZA 5.0)

RNA biosynthesis > RNA polymerase II-dependent transcription > RNA polymerase-II phosphorylation/dephosphorylation > CTDK-I protein kinase complex > catalytic component CDKC-1/CTK1 (2):
- AET1Gv20593000
- AET3Gv21160800

RNA biosynthesis > RNA polymerase II-dependent transcription > RNA polymerase-II phosphorylation/dephosphorylation > CTDK-I protein kinase complex > T-class cyclin regulatory component (4):
AET2Gv20767300, AET4Gv20243400, AET4Gv20243700, AET5Gv20288100

Identifier: 15.3.2.1
Parent bin: RNA biosynthesis > RNA polymerase II-dependent transcription > RNA polymerase-II phosphorylation/dephosphorylation
Child terms with annotated genes: RNA biosynthesis > RNA polymerase II-dependent transcription > RNA polymerase-II phosphorylation/dephosphorylation > CTDK-I protein kinase complex > catalytic component CDKC-1/CTK1 (2); RNA biosynthesis > RNA polymerase II-dependent transcription > RNA polymerase-II phosphorylation/dephosphorylation > CTDK-I protein kinase complex > T-class cyclin regulatory component (4)
